Aspartate Metabolism (PW393403)

Organism: Bacteroides sp. D20
Category: Metabolic
Propagated by homology from PW000787

Description:
Aspartate is synthesized from and broken down to oxaloacetate, a TCA cycle intermediate, via a reversible transamination reaction with glutamate. This reaction is catalyzed by the aminotransferase AspC or TyrB. Aspartate is a component of proteins and is involved in many biosyntheses pathways like NAD biosynthesis and beta-alanine metabolism. Aspartate can also be synthesized from fumaric acid through an aspartate ammonia lyase. Aspartate also participates in the synthesis of L-asparagine through two different methods, either through aspartate ammonia ligase or asparagine synthetase B. Aspartate is also a precursor of fumaric acid. Again it has two possible ways of synthesizing it. First set of reactions follows an adenylo succinate synthetase that yields adenylsuccinic acid and then adenylosuccinate lyase in turns leads to fumaric acid. The second way is through argininosuccinate synthase that yields argininosuccinic acid and then argininosuccinate lyase in turns leads to fumaric acid.

Proteins:
L-aspartate oxidase; Argininosuccinate lyase; Argininosuccinate synthase; Aspartate--ammonia ligase; Adenylosuccinate lyase; PurB

Genes in the diagram:
HMPREF0969_03083, nadB, argH, purA, HMPREF0969_02134, pyrI, pyrB, HMPREF0969_01441, asnA, purB

Compounds and other labels in the diagram:
Adenosine monophosphate; Adenosine triphosphate; Adenylsuccinic acid; Ammonia; Argininosuccinic acid; aspartate carbamoyltransferase, regulatory subunit; Citrulline; Fumaric acid; Guanosine diphosphate; Guanosine triphosphate; Hydrogen peroxide; Inosinic acid; L-Arginine; L-Asparagine; L-Aspartic acid; L-Glutamic acid; L-Glutamine; N-carbamoyl-L-aspartate; NAD; Oxalacetic acid; Oxoglutaric acid; Oxygen; Phosphate; Pyrophosphate; Water

Reactions among these elements:
1. Adenosine triphosphate + Citrulline + L-Aspartic acid => Adenosine monophosphate + Pyrophosphate + Argininosuccinic acid; catalyst: Argininosuccinate synthase, argininosuccinate synthase
2. 2 Argininosuccinic acid => Fumaric acid + L-Arginine; catalyst: Argininosuccinate lyase, argininosuccinate lyase
3. Guanosine triphosphate + Inosinic acid + L-Aspartic acid => Guanosine diphosphate + Phosphate + Adenylsuccinic acid; catalyst: adenylosuccinate synthase
4. Adenylsuccinic acid <=> Fumaric acid + Adenosine monophosphate; catalyst: Adenylosuccinate lyase, adenylosuccinate lyase
5. L-Aspartic acid + Water + Oxygen => Oxalacetic acid + Ammonia + Hydrogen peroxide; catalyst: L-aspartate oxidase
6. L-Aspartic acid => N-carbamoyl-L-aspartate; catalyst: aspartate carbamoyltransferase